Organism: Lotus japonicus
Source: MapMan bin assignment (MapMan store resource 543)

Genes assigned to this bin (2):
- lotjagi1g1v0653700_lc
- lotjagi3g1v0034100

MapMan bin: Multi-process regulation > Programmed Cell Death (PCD) system > vacuole-mediated cell death > metacaspase-like regulator (MCP2)
Identifier: 27.2.11.3
Parent bin: Multi-process regulation > Programmed Cell Death (PCD) system > vacuole-mediated cell death
